Organism: Triticum aestivum
Source: MapMan bin assignment (PLAZA 5.0)

COG complex (24):
LOC123092908, LOC123169708, LOC123130494, LOC123080467, LOC123053415, LOC123119821, LOC123164023, LOC123063275, LOC123087617, LOC123156206, LOC123085117, LOC123072220, LOC123098272, LOC123114316, LOC123110819, LOC123181835, LOC123162154, LOC123102633, LOC123062232, LOC123154367, LOC123149149, LOC123123802, LOC123079358, LOC123070978

DSL1 complex (16):
LOC123138223, LOC123096407, LOC123086585, LOC123148297, LOC123128371, LOC123145705, LOC123128579, LOC123051503, LOC123145485, LOC123164927, LOC123156812, LOC123043628, LOC123114098, TraesCS6B03G1026900, LOC123187425, LOC123091431

MapMan bin: Vesicle trafficking > Golgi-ER retrograde trafficking > vesicle tethering
Identifier: 22.2.3
Parent bin: Vesicle trafficking > Golgi-ER retrograde trafficking
Child terms with annotated genes: Vesicle trafficking > Golgi-ER retrograde trafficking > vesicle tethering > COG tethering complex (24); Vesicle trafficking > Golgi-ER retrograde trafficking > vesicle tethering > DSL1 tethering complex (16)
